FAD biosynthesis in Hymenobacter jeollabukensis

Class: Cofactor biosynthesis. Proteins placed by automatic annotation (unreviewed entries).

Sub-pathway: FAD from FMN
Step 1 of 1: FAD synthase (EC 2.7.7.2); riboflavin kinase (EC 2.7.1.26). Genes: FDY95_18365 (A0A5R8WLZ7)
  FMN + ATP + H(+) = FAD + diphosphate [RHEA:17237]
  riboflavin + ATP = FMN + ADP + H(+) [RHEA:14357]
